Organism: Solanum lycopersicum
Source: MapMan bin assignment (PLAZA 5.0)

Genes assigned to this bin (2):
- LOC101253402 (shewanella-like protein phosphatase 2)
- LOC101250520 (shewanella-like protein phosphatase 1)

MapMan bin: Protein modification > phosphorylation > protein serine/threonine phosphatase superfamily > PPP Fe-Zn-dependent phosphatase families > Shewanella-like phosphatase (SLP)
Identifier: 18.4.25.1.8
Parent bin: Protein modification > phosphorylation > protein serine/threonine phosphatase superfamily > PPP Fe-Zn-dependent phosphatase families
